Tetrahydrofolate interconversion in Fusarium napiforme

Class: One-carbon metabolism. Proteins placed by automatic annotation (unreviewed entries).

Member: glycine hydroxymethyltransferase (EC 2.1.2.1). Genes: FNAPI_12981 (A0A8H5I8A1), FNAPI_10532 (A0A8H5IN14), FNAPI_3669 (A0A8H5JV75)
  (6R)-5,10-methylene-5,6,7,8-tetrahydrofolate + glycine + H2O = (6S)-5,6,7,8-tetrahydrofolate + L-serine [RHEA:15481]
Member: formate--tetrahydrofolate ligase (EC 6.3.4.3). Genes: FNAPI_10353 (A0A8H5IUQ9)
  (6S)-5,6,7,8-tetrahydrofolate + formate + ATP = (6R)-10-formyltetrahydrofolate + ADP + phosphate [RHEA:20221]
Other members. Genes: FNAPI_12577 (A0A8H5ICG7), FNAPI_10246 (A0A8H5IR48)
